Organism: Corynebacterium genitalium ATCC 33030. Proteins placed by automatic annotation (unreviewed entries).

Sub-pathway: CDP-diacylglycerol from sn-glycerol 3-phosphate
Step 3 of 3: phosphatidate cytidylyltransferase (EC 2.7.7.41). Genes: cdsA (HMPREF0291_11363, D7WF25)
  a 1,2-diacyl-sn-glycero-3-phosphate + CTP + H(+) = a CDP-1,2-diacyl-sn-glycerol + diphosphate [RHEA:16229]

Pathway: CDP-diacylglycerol biosynthesis (phospholipid metabolism) in Corynebacterium genitalium ATCC 33030.
